# Notch signaling pathway - Aquila chrysaetos chrysaetos (golden eagle)
KEGG pathway achc04330
Organism: Aquila chrysaetos chrysaetos (golden eagle) (Eukaryotes > Animals > Birds > Accipitriformes)
Derived from the reference map by orthology, which does not show that the pathway is active here.
Class: Environmental Information Processing > Signal transduction

The Notch signaling pathway is an evolutionarily conserved, intercellular signaling mechanism essential for proper embryonic development in all metazoan organisms in the Animal kingdom. The Notch proteins (Notch1-Notch4 in vertebrates) are single-pass receptors that are activated by the Delta (or Delta-like) and Jagged/Serrate families of membrane-bound ligands. They are transported to the plasma membrane as cleaved, but otherwise intact polypeptides. Interaction with ligand leads to two additional proteolytic cleavages that liberate the Notch intracellular domain (NICD) from the plasma membrane. The NICD translocates to the nucleus, where it forms a complex with the DNA binding protein CSL, displacing a histone deacetylase (HDAc)-co-repressor (CoR) complex from CSL. Components of an activation complex, such as MAML1 and histone acetyltransferases (HATs), are recruited to the NICD-CSL complex, leading to the transcriptional activation of Notch target genes.

Interactions and regulation (reference wiring, genes placed by orthology):
- LFNG/RFNG/MFNG activates and inhibits NOTCH1/NOTCH2.
- NOTCH1/NOTCH2 activates DTX3L group (DTX3L, DTX1, DTX2, DTX4, 115338529 [DTX]).
- NOTCH1/NOTCH2 is linked to RBPJ/RBPJL via Notch intracellular domain.
- RBPJ/RBPJL induces expression of HES4/HES1/115343226 [HES5], PTCRA, HEY2/HEY1/HEYL and NRARP.
- RBPJ/RBPJL binds SNW1.
- DLL4/DLL1 activates NOTCH1/NOTCH2.
- JAG1/JAG2 activates and inhibits NOTCH1/NOTCH2.
- ADAM17 activates NOTCH1/NOTCH2.
- NUMB inhibits NOTCH1/NOTCH2.
- ITCH inhibits NOTCH1/NOTCH2 by ubiquitination.
- The complex of APH1A/115337056 [APH1]/115338508 [APH1] + PSEN1/PSEN2 + NCSTN activates NOTCH1/NOTCH2.
- The complex of CREBBP group (CREBBP, EP300, KAT2B, KAT2A) + MAML1/MAML3/MAML2 activates RBPJ/RBPJL.
- DVL1/DVL3 inhibits NOTCH1/NOTCH2.
- SPEN inhibits RBPJ/RBPJL.
- The complex of HDAC2/HDAC1 + CTBP1/CTBP2/115334128 [CTBP] inhibits RBPJ/RBPJL.
- HES4/HES1 inhibits RBPJ/RBPJL.
- The complex of HDAC2/HDAC1 + TLE1 group (TLE1, TLE4, TLE3, TLE2, 115348816 [GRO]) inhibits RBPJ/RBPJL.
- The complex of HDAC2/HDAC1 + CIRSR + NCOR2 inhibits RBPJ/RBPJL.
- NRARP inhibits RBPJ/RBPJL.
- ATXN1L/ATXN1 inhibits RBPJ/RBPJL.

Genes:
- DLL4 (115336689): delta-like protein 4 isoform X1 [K06051]
- DLL1 (115350413): delta-like protein 1 [K06051]
- JAG1 (115344956): protein jagged-1 [K06052]
- JAG2 (115336704): protein jagged-2 isoform X1 [K21635]
- LFNG (115335909): beta-1,3-N-acetylglucosaminyltransferase lunatic fringe [K05948; EC 2.4.1.222]
- RFNG (115340956): beta-1,3-N-acetylglucosaminyltransferase radical fringe [K05948; EC 2.4.1.222]
- MFNG (115352646): beta-1,3-N-acetylglucosaminyltransferase manic fringe isoform X1 [K05948; EC 2.4.1.222]
- NOTCH1 (115335170): neurogenic locus notch homolog protein 1 isoform X1 [K02599]
- NOTCH2 (115349098): neurogenic locus notch homolog protein 2 [K20994]
- RBPJ (115337647): recombining binding protein suppressor of hairless isoform X1 [K06053]
- RBPJL (115339747): recombining binding protein suppressor of hairless-like protein isoform X1 [K06053]
- HES4 (115343355): transcription factor HES-4 isoform X1 [K06054]
- HES1 (115347670): transcription factor HES-1 [K06054]
- 115343226: transcription factor HES-5-like [K06055]
- HEY2 (115338230): hairy/enhancer-of-split related with YRPW motif protein 2 isoform X1 [K09091]
- HEY1 (115340762): hairy/enhancer-of-split related with YRPW motif protein 1 [K09091]
- HEYL (115351508): hairy/enhancer-of-split related with YRPW motif-like protein [K09091]
- PTCRA (115349947): pre T-cell antigen receptor alpha isoform X3 [K06056]
- NRARP (115335385): notch-regulated ankyrin repeat-containing protein [K26480]
- DVL1 (115342686): segment polarity protein dishevelled homolog DVL-1 isoform X1 [K02353]
- DVL3 (115347399): segment polarity protein dishevelled homolog DVL-3 isoform X1 [K02353]
- NUMB (115348248): protein numb homolog isoform X1 [K06057]
- ITCH (115339215): E3 ubiquitin-protein ligase Itchy homolog isoform X2 [K05632; EC 2.3.2.26]
- 115338529: LOW QUALITY PROTEIN: probable E3 ubiquitin-protein ligase DTX3 [K06058; EC 2.3.2.27]
- DTX3L (115343333): E3 ubiquitin-protein ligase DTX3L [K06058; EC 2.3.2.27]
- DTX1 (115346525): E3 ubiquitin-protein ligase DTX1 [K06058; EC 2.3.2.27]
- DTX2 (115347284): probable E3 ubiquitin-protein ligase DTX2 isoform X1 [K06058; EC 2.3.2.27]
- DTX4 (115351853): LOW QUALITY PROTEIN: E3 ubiquitin-protein ligase DTX4 [K06058; EC 2.3.2.27]
- ADAM17 (115350914): disintegrin and metalloproteinase domain-containing protein 17 isoform X1 [K06059; EC 3.4.24.86]
- PSEN1 (115352859): presenilin-1 isoform X2 [K04505; EC 3.4.23.-]
- PSEN2 (115350048): presenilin-2 isoform X1 [K04522; EC 3.4.23.-]
- NCSTN (115345607): nicastrin [K06171]
- 115337056: gamma-secretase subunit Aph-1b-like [K06172]
- 115338508: gamma-secretase subunit Aph-1b-like [K06172]
- APH1A (115346435): gamma-secretase subunit APH-1A [K06172]
- MAML1 (115334191): mastermind-like protein 1 isoform X1 [K06061]
- MAML3 (115340638): mastermind-like protein 3 isoform X1 [K06061]
- MAML2 (115353243): LOW QUALITY PROTEIN: mastermind-like protein 2 [K06061]
- CREBBP (115335526): CREB-binding protein isoform X3 [K04498; EC 2.3.1.48]
- EP300 (115352350): histone acetyltransferase p300 isoform X1 [K04498; EC 2.3.1.48]
- KAT2B (115339049): histone acetyltransferase KAT2B [K06062; EC 2.3.1.48]
- KAT2A (115344276): histone acetyltransferase KAT2A [K06062; EC 2.3.1.48]
- SNW1 (115334604): SNW domain-containing protein 1 [K06063]
- 115334128: C-terminal-binding protein 2 [K04496; EC 1.1.1.428]
- CTBP1 (115342188): C-terminal-binding protein 1 isoform X1 [K04496; EC 1.1.1.428]
- CTBP2 (115348584): C-terminal-binding protein 2 isoform X1 [K04496; EC 1.1.1.428]
- TLE1 (115336409): transducin-like enhancer protein 1 isoform X1 [K04497]
- TLE4 (115336902): transducin-like enhancer protein 4 isoform X1 [K04497]
- TLE3 (115341371): transducin-like enhancer protein 3 isoform X1 [K04497]
- TLE2 (115348815): LOW QUALITY PROTEIN: transducin-like enhancer protein 2 [K04497]
- 115348816: LOW QUALITY PROTEIN: transducin-like enhancer protein 1 [K04497]
- NCOR2 (115345483): nuclear receptor corepressor 2 isoform X1 [K06065]
- CIRSR (115343072): corepressor interacting with RBPJ 1 isoform X1 [K06066]
- SPEN (115343339): LOW QUALITY PROTEIN: msx2-interacting protein [K25100]
- HDAC2 (115335296): histone deacetylase 2 [K06067; EC 3.5.1.98]
- HDAC1 (115351471): histone deacetylase 1 [K06067; EC 3.5.1.98]
- ATXN1L (115346619): ataxin-1-like isoform X1 [K23616]
- ATXN1 (115353135): ataxin-1 isoform X1 [K23616]
